L-isoleucine biosynthesis in Actinopolyspora mzabensis

Class: Amino-acid biosynthesis. Proteins placed by automatic annotation (unreviewed entries).

Sub-pathway: 2-oxobutanoate from pyruvate
Step 1 of 3: (R)-citramalate synthase (EC 2.3.3.21). Genes: SAMN04487820_11483 (A0A1G9FAY2)
  pyruvate + acetyl-CoA + H2O = (3R)-citramalate + CoA + H(+) [RHEA:19045]

Sub-pathway: L-isoleucine from 2-oxobutanoate
Step 1 of 4: acetolactate synthase (EC 2.2.1.6). Genes: SAMN04487820_11489 (A0A1G9FB62), SAMN04487820_11488 (A0A1G9FB93)
  2 pyruvate + H(+) = (2S)-2-acetolactate + CO2 [RHEA:25249]
Step 2 of 4: ketol-acid reductoisomerase (NADP(+)) (EC 1.1.1.86); ketol-acid reductoisomerase [NAD(P)(+)] (EC 1.1.1.383). Genes: ilvC (SAMN04487820_11487, A0A1G9FB23)
  (2R)-2,3-dihydroxy-3-methylbutanoate + NADP(+) = (2S)-2-acetolactate + NADPH + H(+) [RHEA:22068]
  (2R,3R)-2,3-dihydroxy-3-methylpentanoate + NADP(+) = (S)-2-ethyl-2-hydroxy-3-oxobutanoate + NADPH + H(+) [RHEA:13493]
Step 3 of 4: dihydroxy-acid dehydratase (EC 4.2.1.9). Genes: ilvD (SAMN04487820_11491, A0A1G9FBI9)
  (2R)-2,3-dihydroxy-3-methylbutanoate = 3-methyl-2-oxobutanoate + H2O [RHEA:24809]
  (2R,3R)-2,3-dihydroxy-3-methylpentanoate = (S)-3-methyl-2-oxopentanoate + H2O [RHEA:27694]
Step 3 of 4: dihydroxy-acid dehydratase (EC 4.2.1.9). Genes: ilvD (SAMN04487820_114114, A0A1G9FDH8)
  (2R,3R)-2,3-dihydroxy-3-methylpentanoate = (S)-3-methyl-2-oxopentanoate + H2O [RHEA:27694]
  (2R)-2,3-dihydroxy-3-methylbutanoate = 3-methyl-2-oxobutanoate + H2O [RHEA:24809]
Step 4 of 4: branched-chain-amino-acid transaminase (EC 2.6.1.42). Genes: SAMN04487820_107264 (A0A1G9BNU4)
  L-isoleucine + 2-oxoglutarate = (S)-3-methyl-2-oxopentanoate + L-glutamate [RHEA:24801]
  L-leucine + 2-oxoglutarate = 4-methyl-2-oxopentanoate + L-glutamate [RHEA:18321]
  L-valine + 2-oxoglutarate = 3-methyl-2-oxobutanoate + L-glutamate [RHEA:24813]
